Organism: Manihot esculenta
Source: MapMan bin assignment (MapMan store resource 540)

Genes assigned to this bin (6):
LOC110613625, LOC110613894, LOC110615890, LOC110620429, LOC110622369, LOC110626872

MapMan bin: Protein modification > phosphorylation > TKL protein kinase superfamily > RLCK-VIII receptor-like protein kinase families > receptor-like protein kinase (RLCK-VIII)
Identifier: 18.4.1.38.1
Parent bin: Protein modification > phosphorylation > TKL protein kinase superfamily > RLCK-VIII receptor-like protein kinase families
